Organism: Symbiobacterium thermophilum IAM 14863, genome GCF_000009905.1 (Clostridia); 12 of 21 orthologous groups of one pathway present.

- TufA, Translation elongation factor EF-Tu, a GTPase (COG0050): STH_RS15295 (WP_011197192.1, 395 aa)
- Pth, Peptidyl-tRNA hydrolase (COG0193; EC 3.1.1.29): STH_RS16105 (WP_011197351.1, 189 aa)
  an N-acyl-L-alpha-aminoacyl-tRNA + H2O = an N-acyl-L-amino acid + a tRNA + H(+)
- PrfA, Protein chain release factor RF1 (COG0216): STH_RS00410 (WP_011194208.1, 356 aa)
- Efp, Translation elongation factor P (EF-P)/translation initiation factor 5A (eIF-5A) (COG0231): STH_RS09370 (WP_011195992.1, 185 aa)
- Tsf, Translation elongation factor EF-Ts (COG0264): STH_RS07530 (WP_011195622.1, 304 aa)
- InfC, Translation initiation factor IF-3 (COG0290): STH_RS05570 (WP_173355293.1, 176 aa)
- InfA, Translation initiation factor IF-1 (COG0361): STH_RS05145 (WP_011195137.1, 75 aa), STH_RS15170 (WP_011197167.1, 72 aa)
- FusA, Translation elongation factor EF-G, a GTPase (COG0480): STH_RS15300 (WP_011197193.1, 694 aa), STH_RS15610 (WP_043714347.1, 693 aa)
- InfB, Translation initiation factor IF-2, a GTPase (COG0532): STH_RS07675 (WP_011195652.1, 1044 aa)
- PrfB, Protein chain release factor PrfB (COG1186): STH_RS00720 (WP_242654559.1, 372 aa)
- SelB, Selenocysteine-specific translation elongation factor SelB (COG3276): STH_RS05475 (WP_011195205.1, 629 aa)
- PrfC, Peptide chain release factor RF-3 (COG4108): STH_RS10160 (WP_148205553.1, 533 aa)
Not found in this genome: SUI1 (COG0023), SUI2 (COG1093), GCD2 (COG1184), eRF1 (COG1503), GCD7 (COG1601), TIF6 (COG1976), EFB1 (COG2092), TEF1 (COG5256), GCD11 (COG5257)

Pathway or system: Translation factors.
